NAD(+) biosynthesis in Candidatus Neomicrothrix parvicella RN1

Class: Cofactor biosynthesis. Proteins placed by automatic annotation (unreviewed entries).

Sub-pathway: iminoaspartate from L-aspartate (oxidase route)
Step 1 of 1: L-aspartate oxidase (EC 1.4.3.16). Genes: BN381_110031 (R4YWM1)
  L-aspartate + O2 = iminosuccinate + H2O2 [RHEA:25876]

Sub-pathway: nicotinate D-ribonucleotide from nicotinate
Step 1 of 1: nicotinate phosphoribosyltransferase (EC 6.3.4.21). Genes: BN381_60028 (R4Z2E6)
  5-phospho-alpha-D-ribose 1-diphosphate + nicotinate + ATP + H2O = nicotinate beta-D-ribonucleotide + ADP + phosphate + diphosphate [RHEA:36163]

Sub-pathway: quinolinate from iminoaspartate
Step 1 of 1: quinolinate synthase (EC 2.5.1.72). Genes: nadA (BN381_410040, R4Z5G7)
  iminosuccinate + dihydroxyacetone phosphate = quinolinate + phosphate + 2 H2O + H(+) [RHEA:25888]

Sub-pathway: nicotinate D-ribonucleotide from quinolinate
Step 1 of 1: nicotinate-nucleotide diphosphorylase (carboxylating) (EC 2.4.2.19). Genes: BN381_110032 (R4YZC5)
  nicotinate beta-D-ribonucleotide + CO2 + diphosphate = quinolinate + 5-phospho-alpha-D-ribose 1-diphosphate + 2 H(+) [RHEA:12733]

Sub-pathway: deamido-NAD(+) from nicotinate D-ribonucleotide
Step 1 of 1: nicotinate-nucleotide adenylyltransferase (EC 2.7.7.18). Genes: nadD (BN381_10238, R4Z054)
  nicotinate beta-D-ribonucleotide + ATP + H(+) = deamido-NAD(+) + diphosphate [RHEA:22860]

Sub-pathway: NAD(+) from deamido-NAD(+) (L-Gln route)
Step 1 of 1: NAD(+) synthase (glutamine-hydrolyzing) (EC 6.3.5.1). Genes: nadE (BN381_100099, R4Z0R0)
  deamido-NAD(+) + L-glutamine + ATP + H2O = L-glutamate + AMP + diphosphate + NAD(+) + H(+) [RHEA:24384]
